Pathway: Nucleotide excision repair - Cellulophaga algicola
KEGG pathway cao03420
Organism: Cellulophaga algicola (Prokaryotes > Bacteria > Bacteroidota > Cellulophaga)
Projected from a reference pathway through KEGG orthologs, so not all of it need apply to this organism.
Class: Genetic Information Processing > Replication and repair

Genes
  Celal_1876: transcription-repair coupling factor [K03723; EC 5.6.2.4]
  Celal_3787: excinuclease ABC, A subunit [K03701]
  Celal_3447: excinuclease ABC, A subunit [K03701]
  Celal_0328: UvrABC system protein B [K03702]
  Celal_1195: UvrABC system protein C [K03703]
  Celal_3774: UvrD/REP helicase [K03657; EC 5.6.2.4]
  Celal_3234: UvrD/REP helicase [K03657; EC 5.6.2.4]
  Celal_2048: DNA polymerase I [K02335; EC 2.7.7.7]
  Celal_4278: DNA ligase [K01972; EC 6.5.1.2]
